Organism: Lotus japonicus
Source: MapMan bin assignment (MapMan store resource 543)

Genes assigned to this bin (4):
lotjagi2g1v0116600, lotjagi3g1v0106100, lotjagi5g1v0287400, lotjagi3g1v0313000

MapMan bin: Lipid metabolism > glycerolipid metabolism > phosphatidylcholine biosynthesis > choline homeostasis > choline kinase
Identifier: 5.2.5.5.2
Parent bin: Lipid metabolism > glycerolipid metabolism > phosphatidylcholine biosynthesis > choline homeostasis
